MapMan bin: DNA damage response > nucleotide excision repair (NER) > multi-functional TFIIh complex > CAK kinase module
Species: Quercus lobata
Database: MapMan bin assignment (PLAZA 5.0)
Identifier: 14.6.3.1
Parent bin: DNA damage response > nucleotide excision repair (NER) > multi-functional TFIIh complex
Child terms with annotated genes: DNA damage response > nucleotide excision repair (NER) > multi-functional TFIIh complex > CAK kinase module > scaffolding subunit TFB3 (1); DNA damage response > nucleotide excision repair (NER) > multi-functional TFIIh complex > CAK kinase module > cyclin subunit (3)

DNA damage response > nucleotide excision repair (NER) > multi-functional TFIIh complex > CAK kinase module > scaffolding subunit TFB3 (1):
- LOC115977292 (cyclin-dependent kinase-activating kinase assembly factor-related / CDK-activating kinase assembly factor-like protein)

DNA damage response > nucleotide excision repair (NER) > multi-functional TFIIh complex > CAK kinase module > cyclin subunit (3):
QL03p007589, QL03p007603, QL03p012886
